Target: A6IYS9
Organism: Rattus norvegicus (translated from human by orthology)
Identifier: A6IYS9

Regulation collected from pathway and interaction resources:
- Binding partners, no direction known: A6IYS9 [HINT, HPRD; PMID 18585351, 26975212]; Ctbp1 [HINT, InnateDB, IntAct, Lit-BM-17; PMID 31041561, 33961781, 21988832]; Hcfc1 [HINT, HPRD, IntAct, Lit-BM-17, SPIKE; PMID 18585351, 33961781, 22371484, 26186194]; Hdac3 [HPRD, SPIKE; PMID 18585351]; Psmc5 [DIP, HINT, IntAct; PMID 18330356, 33961781]